Cysteine biosynthesis in Salinivirga cyanobacteriivorans L21-Spi-D4

Genome GCF_001443605.1 (Bacteroidota); 5 of 8 orthologous groups present.

- CysN, Sulfate adenylyltransferase large subunit (COG2895; EC 2.7.7.4): L21SP5_RS17355 (WP_057954450.1, 435 aa)
  sulfate + ATP + H(+) = adenosine 5'-phosphosulfate + diphosphate
- CysC, Adenylylsulfate kinase (COG0529; EC 2.7.1.25): L21SP5_RS11770 (WP_081421519.1, 238 aa)
  adenosine 5'-phosphosulfate + ATP = 3'-phosphoadenylyl sulfate + ADP + H(+)
- CysH, Phosphoadenylyl sulfate (PAPS) reductase (COG0175; EC 1.8.4.8): L21SP5_RS17360 (WP_057954451.1, 301 aa), L21SP5_RS17365 (WP_057954452.1, 251 aa)
  [thioredoxin]-disulfide + sulfite + adenosine 3',5'-bisphosphate + 2 H(+) = [thioredoxin]-dithiol + 3'-phosphoadenylyl sulfate
- CysE, Serine acetyltransferase (COG1045; EC 2.3.1.30): L21SP5_RS09180 (WP_057952960.1, 310 aa)
  L-serine + acetyl-CoA = O-acetyl-L-serine + CoA
- CysK, Cysteine synthase (COG0031; EC 2.5.1.47): L21SP5_RS09190 (WP_057952962.1, 307 aa), L21SP5_RS13405 (WP_057953727.1, 491 aa), L21SP5_RS16590 (WP_057954317.1, 323 aa)
  O-acetyl-L-serine + hydrogen sulfide = L-cysteine + acetate
Not found in this genome: MET3 (COG2046), CysJ (COG0369), CysI (COG0155)
